Organism: Mus musculus (translated from human by orthology)
Evidence: text mining, prediction, high-throughput screens or automatic expansion of pathway diagrams; not curated as such by hand

Text-mined or predicted regulation:
1. Hif1a (Hypoxia-inducible factor 1-alpha) regulates transcription of [this gene product] [ARACNe-GTEx, HTRIdb, PAZAR, DoRothEA confidence D; PMID 19828020]
2. Transcription factors without a cited paper, each regulates transcription of [this gene product]: Cebpa, Ctcf, E2f1, Egr1, Ets1, Foxa1, Gata2, Gata3, Spi1, Stat1, Tfap2c [PAZAR, DoRothEA confidence D]; Gtf2b [ENCODE-proximal]; Satb1 [ReMap, DoRothEA confidence D]

Target: P4ha1
Identifier: Q60715
Protein name: Prolyl 4-hydroxylase subunit alpha-1